Phosphatidylglycerol biosynthesis in Actibacterium naphthalenivorans

Class: Phospholipid metabolism. Proteins placed by automatic annotation (unreviewed entries).

Sub-pathway: phosphatidylglycerol from CDP-diacylglycerol
Step 2 of 2: phosphatidylglycerophosphatase (EC 3.1.3.27). Genes: GGR17_002034 (A0A840C9Z5)
  a 1,2-diacyl-sn-glycero-3-phospho-(1'-sn-glycero-3'-phosphate) + H2O = a 1,2-diacyl-sn-glycero-3-phospho-(1'-sn-glycerol) + phosphate [RHEA:33751]
